NAD(+) biosynthesis in Agromyces luteolus

Class: Cofactor biosynthesis. Proteins placed by automatic annotation (unreviewed entries).

Sub-pathway: iminoaspartate from L-aspartate (oxidase route)
Step 1 of 1: L-aspartate oxidase (EC 1.4.3.16). Genes: nadB (GLX25_17025, A0A7C9HJR7)
  L-aspartate + O2 = iminosuccinate + H2O2 [RHEA:25876]

Sub-pathway: nicotinate D-ribonucleotide from nicotinate
Step 1 of 1: nicotinate phosphoribosyltransferase (EC 6.3.4.21). Genes: GLX25_16635 (A0A7C9LFB2)
  5-phospho-alpha-D-ribose 1-diphosphate + nicotinate + ATP + H2O = nicotinate beta-D-ribonucleotide + ADP + phosphate + diphosphate [RHEA:36163]

Sub-pathway: quinolinate from L-kynurenine
Step 2 of 3: kynureninase (EC 3.7.1.3). Genes: GLX25_10410 (A0A7C9HI29)
  L-kynurenine + H2O = anthranilate + L-alanine + H(+) [RHEA:16813]
  3-hydroxy-L-kynurenine + H2O = 3-hydroxyanthranilate + L-alanine + H(+) [RHEA:25143]
Step 2 of 3: kynureninase (EC 3.7.1.3). Genes: kynU (GLX25_09520, A0A7C9LHL8)
  3-hydroxy-L-kynurenine + H2O = 3-hydroxyanthranilate + L-alanine + H(+) [RHEA:25143]
  L-kynurenine + H2O = anthranilate + L-alanine + H(+) [RHEA:16813]
Step 3 of 3: 3-hydroxyanthranilate 3,4-dioxygenase (EC 1.13.11.6). Genes: nbaC (GLX25_09510, A0A7C9LD92)
  3-hydroxyanthranilate + O2 = (2Z,4Z)-2-amino-3-carboxymuconate 6-semialdehyde [RHEA:17953]

Sub-pathway: quinolinate from iminoaspartate
Step 1 of 1: quinolinate synthase (EC 2.5.1.72). Genes: nadA (GLX25_17020, A0A7C9HJT6)
  iminosuccinate + dihydroxyacetone phosphate = quinolinate + phosphate + 2 H2O + H(+) [RHEA:25888]

Sub-pathway: nicotinate D-ribonucleotide from quinolinate
Step 1 of 1: nicotinate-nucleotide diphosphorylase (carboxylating) (EC 2.4.2.19). Genes: GLX25_17030 (A0A7C9HJR5)
  nicotinate beta-D-ribonucleotide + CO2 + diphosphate = quinolinate + 5-phospho-alpha-D-ribose 1-diphosphate + 2 H(+) [RHEA:12733]

Sub-pathway: deamido-NAD(+) from nicotinate D-ribonucleotide
Step 1 of 1: nicotinate-nucleotide adenylyltransferase (EC 2.7.7.18). Genes: nadD (GLX25_14280, A0A7C9HJ96)
  nicotinate beta-D-ribonucleotide + ATP + H(+) = deamido-NAD(+) + diphosphate [RHEA:22860]

Sub-pathway: NAD(+) from deamido-NAD(+) (ammonia route)
Step 1 of 1: NAD(+) synthase (EC 6.3.1.5). Genes: nadE (GLX25_15135, A0A7C9HMU3)
  deamido-NAD(+) + NH4(+) + ATP = AMP + diphosphate + NAD(+) + H(+) [RHEA:21188]
